Organism: Anaplasma centrale str. Israel. Proteins placed by automatic annotation (unreviewed entries).

Sub-pathway: XMP from IMP
Step 1 of 1: IMP dehydrogenase (EC 1.1.1.205). Genes: guaB (ACIS_01164, D1AT21)
  IMP + NAD(+) + H2O = XMP + NADH + H(+) [RHEA:11708]

Pathway: XMP biosynthesis via de novo pathway (purine metabolism) in Anaplasma centrale str. Israel.
